Tetrahydrofolate biosynthesis in Streptomyces ipomoeae 91-03

Class: Cofactor biosynthesis. Proteins placed by automatic annotation (unreviewed entries).

Sub-pathway: 2-amino-4-hydroxy-6-hydroxymethyl-7,8-dihydropteridine diphosphate from 7,8-dihydroneopterin triphosphate
Step 3 of 4: dihydroneopterin aldolase (EC 4.1.2.25). Genes: folB (STRIP9103_05663, L1L6V0)
  7,8-dihydroneopterin = 6-hydroxymethyl-7,8-dihydropterin + glycolaldehyde [RHEA:10540]
Step 4 of 4: 2-amino-4-hydroxy-6-hydroxymethyldihydropteridine diphosphokinase (EC 2.7.6.3). Genes: folK (STRIP9103_05662, L1L6G7)
  6-hydroxymethyl-7,8-dihydropterin + ATP = (7,8-dihydropterin-6-yl)methyl diphosphate + AMP + H(+) [RHEA:11412]

Sub-pathway: 7,8-dihydrofolate from 2-amino-4-hydroxy-6-hydroxymethyl-7,8-dihydropteridine diphosphate and 4-aminobenzoate
Step 1 of 2: dihydropteroate synthase (EC 2.5.1.15). Genes: folP_1 (STRIP9103_05665, L1L6M2)
  (7,8-dihydropterin-6-yl)methyl diphosphate + 4-aminobenzoate = 7,8-dihydropteroate + diphosphate [RHEA:19949]

Not placed at a step:
Other members. Genes: folP_2 (STRIP9103_06516, L1L579)
